Alpha-oxidation of phytanate

Organism: Bos taurus
Source: Reactome R-BTA-389599; GO: fatty acid alpha-oxidation (GO:0001561)

Inferred computationally, by protein orthology, from the curated human pathway; names of forms and residue numbers follow that pathway's proteins.

Parent pathway: Peroxisomal lipid metabolism

References, PMID: 12633678, 4177872

Steps in order:

Step 1. phytanate + CoA-SH + ATP => phytanoyl-CoA + AMP + pyrophosphate
Equation: ATP(4-) + CoA-SH + Phytanate => Phytanoyl-CoA + PPi + AMP
Takes place in: peroxisomal matrix
Enzyme or catalyst: SLC27A2 [peroxisomal membrane], phytanate-CoA ligase activity (EC 6.2.1.24)
Where:
  CoA-SH = coenzyme A(4-)
References, PMID: 10198260
Leads to: step 2, step 4

Step 2. PMP34-mediated exchange of cytosolic ATP for peroxisomal AMP
Equation: ATP [cytosol] + AMP [peroxisomal matrix] => ATP(4-) [peroxisomal matrix] + AMP [cytosol]
Enzyme or catalyst: SLC25A17 [peroxisomal membrane], adenine nucleotide transmembrane transporter activity
References, PMID: 9874197, 12445829, 16756494
Leads to: step 1, step 7

Step 3. PECR reduces 2E-phytenoyl-CoA to phytanoyl-CoA
Equation: NADPH + 2E-phytenoyl-CoA + H+ => NADP+ + Phytanoyl-CoA
Takes place in: peroxisomal matrix
Enzyme or catalyst: PECR tetramer [peroxisomal membrane], trans-2-enoyl-CoA reductase (NADPH) activity (EC 1.3.1.38)
Where:
  PECR tetramer = complex of 4 PECR
References, PMID: 10811639, 16546181, 20558530
Leads to: step 4

Step 4. phytanoyl-CoA + 2-oxoglutarate + O2 => 2-hydroxyphytanoyl-CoA + succinate + CO2
Equation: 2OG + Phytanoyl-CoA + O2 => 3S2HPhy-CoA + SUCCA + CO2
Takes place in: peroxisomal matrix
Enzyme or catalyst: PHYH:Fe++, phytanoyl-CoA dioxygenase activity (EC 1.14.11.18)
Where:
  2OG = 2-oxoglutarate(2-)
  3S2HPhy-CoA = 2-hydroxyphytanoyl-CoA(4-)
  SUCCA = succinate(2-)
  PHYH:Fe++ = complex of Fe2+, PHYH
References, PMID: 16186124, 11555634
Follows, from another pathway: isocitrate + NADP+ => 2-oxoglutarate + CO2 + NADPH + H+ (in NADPH regeneration)
Leads to: step 5

Step 5. 2-hydroxyphytanoyl-CoA => pristanal + formyl-CoA
Equation: 3S2HPhy-CoA => Pristanal + FOR-CoA
Takes place in: peroxisomal matrix
Enzyme or catalyst: HACL1 tetramer, carbon-carbon lyase activity (EC 4.1)
Where:
  FOR-CoA = formyl-CoA(4-)
  HACL1 tetramer = complex of 4 HACL1 holoenzyme monomer
  HACL1 holoenzyme monomer = complex of TPP, HACL1, Mg2+
  TPP = thiamine(1+) diphosphate(3-)
References, PMID: 9166898, 10468558
Leads to: step 6

Step 6. ALDH3A2-2 oxidizes pristanal to pristanate
Equation: Pristanal + NAD + H2O => pristanate + NADH + 2 H+
Takes place in: peroxisomal matrix
Enzyme or catalyst: ALDH3A2-2 dimer [peroxisomal membrane], aldehyde dehydrogenase (NAD+) activity (EC 1.2.1.3)
Where:
  ALDH3A2-2 dimer = complex of 2 ALDH3A2
References, PMID: 17510064, 19965611, 11306053, 11341778, 9133646
Leads to: step 7

Step 7. pristanate + CoA-SH + ATP => pristanoyl-CoA + AMP + pyrophosphate
Equation: ATP(4-) + CoA-SH + pristanate => pristanoyl-CoA + PPi + AMP
Takes place in: peroxisomal matrix
Enzyme or catalyst: SLC27A2 [peroxisomal membrane], pristanate-CoA ligase activity (EC 6.2.1)
References, PMID: 10198260, 9662422
Leads on, in another pathway, to: (2R)-pristanoyl-CoA => (2S)-pristanoyl-CoA (in Beta-oxidation of pristanoyl-CoA)

Members (6): ALDH3A2, HACL1, PECR, PHYH, SLC25A17, SLC27A2